MapMan bin: Carbohydrate metabolism > fermentation
Species: Cucumis sativus
Database: MapMan bin assignment (MapMan store resource 536)
Identifier: 3.11
Parent bin: Carbohydrate metabolism
Child terms with annotated genes: Carbohydrate metabolism > fermentation > acetic acid biosynthesis (12); Carbohydrate metabolism > fermentation > lactic acid fermentation (1)

Carbohydrate metabolism > fermentation > acetic acid biosynthesis (12):
- csav3_7g024960
- csav3_6g050730
- csav3_4g026420
- csav3_3g033550
- csav3_7g024990
- csav3_4g026400
- csav3_1g001600
- csav3_1g036380
- csav3_7g024950
- csav3_4g026410
- csav3_7g024980
- csav3_2g004110

Carbohydrate metabolism > fermentation > lactic acid fermentation (1):
- csav3_5g004150
